Protein lipoylation via endogenous pathway in Aeromicrobium flavum

Class: Protein modification. Proteins placed by automatic annotation (unreviewed entries).

Sub-pathway: protein N(6)-(lipoyl)lysine from octanoyl-[acyl-carrier-protein]
Step 1 of 2: lipoyl(octanoyl) transferase (EC 2.3.1.181). Genes: lipB (AFL01nite_00450, A0A512HQI3)
  octanoyl-[ACP] + L-lysyl-[protein] = N(6)-octanoyl-L-lysyl-[protein] + holo-[ACP] + H(+) [RHEA:17665]
Step 2 of 2: lipoyl synthase (EC 2.8.1.8). Genes: lipA (AFL01nite_00430, A0A512HQK1)
  [[Fe-S] cluster scaffold protein carrying a second [4Fe-4S](2+) cluster] + N(6)-octanoyl-L-lysyl-[protein] + 2 oxidized [2Fe-2S]-[ferredoxin] + 2 S-adenosyl-L-methionine + 4 H(+) = [[Fe-S] cluster scaffold protein] + N(6)-[(R)-dihydrolipoyl]-L-lysyl-[protein] + 4 Fe(3+) + 2 hydrogen sulfide + 2 5'-deoxyadenosine + 2 L-methionine + 2 reduced [2Fe-2S]-[ferredoxin] [RHEA:16585]
